# Fatty acid degradation - Variibacter gotjawalensis
KEGG pathway vgo00071
Organism: Variibacter gotjawalensis (Prokaryotes > Bacteria > Alphaproteobacteria > Variibacter)
Projected from a reference pathway through KEGG orthologs, so not all of it need apply to this organism.
Class: Metabolism > Lipid metabolism

## beta-Oxidation (module M00087, complete in this genome)
(1) Palmitoyl-CoA => trans-Hexadec-2-enoyl-CoA. Palmitoyl-CoA + FAD <=> trans-Hexadec-2-enoyl-CoA + FADH2 (R01279, EC 1.3.8.7, 1.3.8.8, 1.3.99.-). Catalysed by acyl-CoA dehydrogenase: acrC_1 (GJW-30_1_00034), acrC_2 (GJW-30_1_00482), GJW-30_1_01044, mmgC_4 (GJW-30_1_01612), mmgC_8 (GJW-30_1_02682); long-chain-acyl-CoA dehydrogenase: mmgC_7 (GJW-30_1_02462); acyl-CoA dehydrogenase: fadE (GJW-30_1_01164).
(2) trans-Hexadec-2-enoyl-CoA <=> (S)-3-Hydroxyhexadecanoyl-CoA. (S)-3-Hydroxyhexadecanoyl-CoA <=> trans-Hexadec-2-enoyl-CoA + H2O (R04738, EC 4.2.1.17). Catalysed by enoyl-CoA hydratase: echA8_10 (GJW-30_1_04354); 3-hydroxyacyl-CoA dehydrogenase / enoyl-CoA hydratase / 3-hydroxybutyryl-CoA epimerase: fadJ_1 (GJW-30_1_02464).
(3) (S)-3-Hydroxyhexadecanoyl-CoA <=> 3-Oxopalmitoyl-CoA. (S)-3-Hydroxyhexadecanoyl-CoA + NAD+ <=> 3-Oxopalmitoyl-CoA + NADH + H+ (R04737, EC 1.1.1.35). Catalysed by 3-hydroxyacyl-CoA dehydrogenase / enoyl-CoA hydratase / 3-hydroxybutyryl-CoA epimerase: fadJ_1; 3-hydroxyacyl-CoA dehydrogenase: fadJ_2 (GJW-30_1_02903).
(4) 3-Oxopalmitoyl-CoA <=> Tetradecanoyl-CoA + Acetyl-CoA. Tetradecanoyl-CoA + Acetyl-CoA <=> CoA + 3-Oxopalmitoyl-CoA (R03991, EC 2.3.1.16). Catalysed by acetyl-CoA acyltransferase: fadA_2 (GJW-30_1_02904).
(5) Tetradecanoyl-CoA => trans-Tetradec-2-enoyl-CoA. Tetradecanoyl-CoA + FAD <=> trans-Tetradec-2-enoyl-CoA + FADH2 (R03990, EC 1.3.8.7, 1.3.8.8, 1.3.99.-). Catalysed by acyl-CoA dehydrogenase: acrC_1, acrC_2, GJW-30_1_01044, mmgC_4, mmgC_8; long-chain-acyl-CoA dehydrogenase: mmgC_7; acyl-CoA dehydrogenase: fadE.
(6) trans-Tetradec-2-enoyl-CoA <=> (S)-3-Hydroxytetradecanoyl-CoA. (S)-3-Hydroxytetradecanoyl-CoA <=> trans-Tetradec-2-enoyl-CoA + H2O (R04740, EC 4.2.1.17). Catalysed by enoyl-CoA hydratase: echA8_10; 3-hydroxyacyl-CoA dehydrogenase / enoyl-CoA hydratase / 3-hydroxybutyryl-CoA epimerase: fadJ_1.
(7) (S)-3-Hydroxytetradecanoyl-CoA <=> 3-Oxotetradecanoyl-CoA. (S)-3-Hydroxytetradecanoyl-CoA + NAD+ <=> 3-Oxotetradecanoyl-CoA + NADH (R04739, EC 1.1.1.35). Catalysed by 3-hydroxyacyl-CoA dehydrogenase / enoyl-CoA hydratase / 3-hydroxybutyryl-CoA epimerase: fadJ_1; 3-hydroxyacyl-CoA dehydrogenase: fadJ_2.
(8) 3-Oxotetradecanoyl-CoA <=> Lauroyl-CoA + Acetyl-CoA. Lauroyl-CoA + Acetyl-CoA <=> CoA + 3-Oxotetradecanoyl-CoA (R03858, EC 2.3.1.16). Catalysed by acetyl-CoA acyltransferase: fadA_2.
(9) Lauroyl-CoA => 2-trans-Dodecenoyl-CoA. Lauroyl-CoA + FAD <=> 2-trans-Dodecenoyl-CoA + FADH2 (R03857, EC 1.3.8.7, 1.3.8.8, 1.3.99.-). Catalysed by acyl-CoA dehydrogenase: acrC_1, acrC_2, GJW-30_1_01044, mmgC_4, mmgC_8; long-chain-acyl-CoA dehydrogenase: mmgC_7; acyl-CoA dehydrogenase: fadE.
(10) 2-trans-Dodecenoyl-CoA <=> (S)-3-Hydroxydodecanoyl-CoA. (S)-3-Hydroxydodecanoyl-CoA <=> 2-trans-Dodecenoyl-CoA + H2O (R04170, EC 4.2.1.17). Catalysed by enoyl-CoA hydratase: echA8_10; 3-hydroxyacyl-CoA dehydrogenase / enoyl-CoA hydratase / 3-hydroxybutyryl-CoA epimerase: fadJ_1.
(11) (S)-3-Hydroxydodecanoyl-CoA <=> 3-Oxododecanoyl-CoA. (S)-3-Hydroxydodecanoyl-CoA + NAD+ <=> 3-Oxododecanoyl-CoA + NADH + H+ (R04741, EC 1.1.1.35). Catalysed by 3-hydroxyacyl-CoA dehydrogenase / enoyl-CoA hydratase / 3-hydroxybutyryl-CoA epimerase: fadJ_1; 3-hydroxyacyl-CoA dehydrogenase: fadJ_2.
(12) 3-Oxododecanoyl-CoA <=> Decanoyl-CoA + Acetyl-CoA. Decanoyl-CoA + Acetyl-CoA <=> CoA + 3-Oxododecanoyl-CoA (R04742, EC 2.3.1.16). Catalysed by acetyl-CoA acyltransferase: fadA_2.
(13) Decanoyl-CoA => trans-Dec-2-enoyl-CoA. Decanoyl-CoA + FAD <=> trans-Dec-2-enoyl-CoA + FADH2 (R04754, EC 1.3.8.7, 1.3.8.8, 1.3.99.-). Catalysed by acyl-CoA dehydrogenase: acrC_1, acrC_2, GJW-30_1_01044, mmgC_4, mmgC_8; long-chain-acyl-CoA dehydrogenase: mmgC_7; acyl-CoA dehydrogenase: fadE.
(14) trans-Dec-2-enoyl-CoA <=> (S)-Hydroxydecanoyl-CoA. (S)-Hydroxydecanoyl-CoA <=> trans-Dec-2-enoyl-CoA + H2O (R04744, EC 4.2.1.17). Catalysed by enoyl-CoA hydratase: echA8_10; 3-hydroxyacyl-CoA dehydrogenase / enoyl-CoA hydratase / 3-hydroxybutyryl-CoA epimerase: fadJ_1.
(15) (S)-Hydroxydecanoyl-CoA <=> 3-Oxodecanoyl-CoA. (S)-Hydroxydecanoyl-CoA + NAD+ <=> 3-Oxodecanoyl-CoA + NADH + H+ (R04743, EC 1.1.1.35). Catalysed by 3-hydroxyacyl-CoA dehydrogenase: fadJ_2.
(16) 3-Oxodecanoyl-CoA <=> Octanoyl-CoA + Acetyl-CoA. Octanoyl-CoA + Acetyl-CoA <=> CoA + 3-Oxodecanoyl-CoA (R03778, EC 2.3.1.16). Catalysed by acetyl-CoA acyltransferase: fadA_2.
(17) Octanoyl-CoA => trans-Oct-2-enoyl-CoA. Octanoyl-CoA + FAD <=> trans-Oct-2-enoyl-CoA + FADH2 (R03777, EC 1.3.8.7, 1.3.8.8, 1.3.99.-). Catalysed by acyl-CoA dehydrogenase: acrC_1, acrC_2, GJW-30_1_01044, mmgC_4, mmgC_8; long-chain-acyl-CoA dehydrogenase: mmgC_7; acyl-CoA dehydrogenase: fadE.
(18) trans-Oct-2-enoyl-CoA <=> (S)-3-Hydroxyoctanoyl-CoA. (S)-3-Hydroxyoctanoyl-CoA <=> trans-Oct-2-enoyl-CoA + H2O (R04746, EC 4.2.1.17). Catalysed by enoyl-CoA hydratase: echA8_10; 3-hydroxyacyl-CoA dehydrogenase / enoyl-CoA hydratase / 3-hydroxybutyryl-CoA epimerase: fadJ_1.
(19) (S)-3-Hydroxyoctanoyl-CoA <=> 3-Oxooctanoyl-CoA. (S)-3-Hydroxyoctanoyl-CoA + NAD+ <=> 3-Oxooctanoyl-CoA + NADH + H+ (R04745, EC 1.1.1.35). Catalysed by 3-hydroxyacyl-CoA dehydrogenase / enoyl-CoA hydratase / 3-hydroxybutyryl-CoA epimerase: fadJ_1; 3-hydroxyacyl-CoA dehydrogenase: fadJ_2.
(20) 3-Oxooctanoyl-CoA <=> Hexanoyl-CoA + Acetyl-CoA. Hexanoyl-CoA + Acetyl-CoA <=> CoA + 3-Oxooctanoyl-CoA (R04747, EC 2.3.1.16). Catalysed by acetyl-CoA acyltransferase: fadA_2.
(21) Hexanoyl-CoA => trans-Hex-2-enoyl-CoA. Hexanoyl-CoA + FAD <=> trans-Hex-2-enoyl-CoA + FADH2 (R04751, EC 1.3.8.7, 1.3.8.8, 1.3.99.-). Catalysed by acyl-CoA dehydrogenase: acrC_1, acrC_2, GJW-30_1_01044, mmgC_4, mmgC_8; long-chain-acyl-CoA dehydrogenase: mmgC_7; acyl-CoA dehydrogenase: fadE.
(22) trans-Hex-2-enoyl-CoA <=> (S)-Hydroxyhexanoyl-CoA. (S)-Hydroxyhexanoyl-CoA <=> trans-Hex-2-enoyl-CoA + H2O (R04749, EC 4.2.1.17). Catalysed by enoyl-CoA hydratase: echA8_10; 3-hydroxyacyl-CoA dehydrogenase / enoyl-CoA hydratase / 3-hydroxybutyryl-CoA epimerase: fadJ_1.
(23) (S)-Hydroxyhexanoyl-CoA <=> 3-Oxohexanoyl-CoA. (S)-Hydroxyhexanoyl-CoA + NAD+ <=> 3-Oxohexanoyl-CoA + NADH + H+ (R04748, EC 1.1.1.35). Catalysed by 3-hydroxyacyl-CoA dehydrogenase / enoyl-CoA hydratase / 3-hydroxybutyryl-CoA epimerase: fadJ_1; 3-hydroxyacyl-CoA dehydrogenase: fadJ_2.
(24) 3-Oxohexanoyl-CoA <=> Butanoyl-CoA + Acetyl-CoA. Acetyl-CoA + Butanoyl-CoA <=> CoA + 3-Oxohexanoyl-CoA (R01177, EC 2.3.1.16, 2.3.1.9). Catalysed by acetyl-CoA C-acetyltransferase: GJW-30_1_00150, GJW-30_1_00613, phbA (GJW-30_1_00836), fadA_1 (GJW-30_1_02463), pcaF_2 (GJW-30_1_03244), GJW-30_1_03945, fadA_2.
(25) Butanoyl-CoA => Crotonoyl-CoA. Butanoyl-CoA + FAD <=> FADH2 + Crotonoyl-CoA (R01175, EC 1.3.8.7, 1.3.99.-). Catalysed by acyl-CoA dehydrogenase: acrC_1, acrC_2, GJW-30_1_01044, mmgC_4, mmgC_8; acyl-CoA dehydrogenase: fadE.
(26) Crotonoyl-CoA <=> (S)-3-Hydroxybutanoyl-CoA. (S)-3-Hydroxybutanoyl-CoA <=> Crotonoyl-CoA + H2O (R03026, EC 4.2.1.17). Catalysed by enoyl-CoA hydratase: echA8_10; 3-hydroxyacyl-CoA dehydrogenase / enoyl-CoA hydratase / 3-hydroxybutyryl-CoA epimerase: fadJ_1.
(27) (S)-3-Hydroxybutanoyl-CoA <=> Acetoacetyl-CoA. (S)-3-Hydroxybutanoyl-CoA + NAD+ <=> Acetoacetyl-CoA + NADH + H+ (R01975, EC 1.1.1.35). Catalysed by 3-hydroxyacyl-CoA dehydrogenase / enoyl-CoA hydratase / 3-hydroxybutyryl-CoA epimerase: fadJ_1; 3-hydroxyacyl-CoA dehydrogenase: fadJ_2.
(28) Acetoacetyl-CoA <=> Acetyl-CoA. 2 Acetyl-CoA <=> CoA + Acetoacetyl-CoA (R00238, EC 2.3.1.16, 2.3.1.9). Catalysed by acetyl-CoA C-acetyltransferase: GJW-30_1_00150, GJW-30_1_00613, phbA, fadA_1, pcaF_2, GJW-30_1_03945, fadA_2.

## Further reactions
- Hexadecanoic acid <=> Palmitoyl-CoA. ATP + Hexadecanoic acid + CoA <=> AMP + Palmitoyl-CoA + Diphosphate (R01280, EC 6.2.1.3). Catalysed by long-chain-fatty-acid---CoA ligase: fadD_2 (GJW-30_1_00154), GJW-30_1_01066, lcfB_3 (GJW-30_1_01343), baiB_1 (GJW-30_1_02403), GJW-30_1_02496, fadD_3 (GJW-30_1_03928), GJW-30_1_03932, lcfB_5 (GJW-30_1_04054).
- (S)-3-Hydroxybutanoyl-CoA <=> (R)-3-Hydroxybutanoyl-CoA (R03276, EC 5.1.2.3). Catalysed by 3-hydroxyacyl-CoA dehydrogenase / enoyl-CoA hydratase / 3-hydroxybutyryl-CoA epimerase: fadJ_1.
- Acyl-carrier protein + Long-chain fatty acid <=> Long-chain acyl-[acyl-carrier protein]. ATP + Long-chain fatty acid + Acyl-carrier protein <=> AMP + Diphosphate + Long-chain acyl-[acyl-carrier protein] (R01406, EC 6.2.1.20). Catalysed by acyl-[acyl-carrier-protein]-phospholipid O-acyltransferase / long-chain-fatty-acid--[acyl-carrier-protein] ligase: aas (GJW-30_1_01530).
- Glutaryl-CoA => Crotonoyl-CoA. Glutaryl-CoA + FAD <=> FADH2 + Crotonoyl-CoA + CO2 (R02487, EC 1.3.8.6). Catalysed by glutaryl-CoA dehydrogenase: mmgC_5 (GJW-30_1_01669).
- Primary alcohol <=> Aldehyde. Primary alcohol + NAD+ <=> Aldehyde + NADH + H+ (R00623, EC 1.1.1.1). Catalysed by S-(hydroxymethyl)glutathione dehydrogenase / alcohol dehydrogenase: flhA (GJW-30_1_03530); alcohol dehydrogenase, propanol-preferring: adh (GJW-30_1_00234), GJW-30_1_03515.
- Aldehyde <=> Fatty acid. Aldehyde + NAD+ + H2O <=> Fatty acid + NADH + H+ (R00631, EC 1.2.1.3). Catalysed by aldehyde dehydrogenase (NAD+): betB (GJW-30_1_00170), ald (GJW-30_1_00311).
- Fatty acid => alpha-Hydroxy fatty acid. [Reduced NADPH---hemoprotein reductase] + Fatty acid + Oxygen <=> alpha-Hydroxy fatty acid + [Oxidized NADPH---hemoprotein reductase] + H2O (R04121, EC 1.14.14.1). Catalysed by cytochrome P450 / NADPH-cytochrome P450 reductase: cypE (GJW-30_1_03917).
- Oxidized rubredoxin => Reduced rubredoxin. 2 Reduced rubredoxin + NAD+ + H+ <=> 2 Oxidized rubredoxin + NADH (R02000, EC 1.18.1.3). Catalysed by 3-phenylpropionate/trans-cinnamate dioxygenase ferredoxin reductase component: thcD (GJW-30_1_00441).

## Modules complete in this genome
- beta-Oxidation, acyl-CoA synthesis (M00086)
- beta-Oxidation (M00087)
